Glycosaminoglycan degradation - Fusarium falciforme
KEGG pathway ffc00531
Organism: Fusarium falciforme (Eukaryotes > Fungi > Ascomycetes > Sordariomycetes)
The steps and any description are KEGG's general ones. This genome's genes are matched to them by orthology.
Class: Metabolism > Glycan biosynthesis and metabolism

## Reactions
  (GlcA)2 (GlcN)1 (GlcNAc)1 (S)3 => (GlcA)2 (GlcN)1 (GlcNAc)1 (S)2. G13036 + H2O <=> G13037 + Sulfate (R07814, EC 3.10.1.1). Catalysed by N-sulfoglucosamine sulfohydrolase: NCS54_00947700, NCS54_01099900.
  (GlcA)2 (GlcNAc)1 (S)1 => (GlcA)1 (GlcNAc)1 (S)1. G13040 + H2O <=> G09660 + D-Glucuronate (R07818, EC 3.2.1.31). Catalysed by beta-glucuronidase: NCS54_00991600.
  (Gal)1 (GlcNAc)2 (S)1 => (Gal)1 (GlcNAc)1 (S)1. G13074 + H2O <=> G01391 + N-Acetyl-D-glucosamine (R07809, EC 3.2.1.52). Catalysed by hexosaminidase: NCS54_00057100, NCS54_01229400, NCS54_01493400.
  (Gal)1 (GlcNAc)2 (S)2 => (Gal)1 (GlcNAc)1 (S)1. G13073 + H2O <=> G01391 + N-Acetyl-D-glucosamine 6-sulfate (R07810, EC 3.2.1.52). Catalysed by hexosaminidase: NCS54_00057100, NCS54_01229400, NCS54_01493400.
  (GlcA)2 (GlcNAc)2 => (GlcA)1 (GlcNAc)2. G00526 + H2O <=> G00711 + D-Glucuronate (R10830, EC 3.2.1.31). Catalysed by beta-glucuronidase: NCS54_00991600.
  (GlcA)1 (GlcNAc)2 <=> (GlcA)1 (GlcNAc)1. G00711 + H2O <=> G10008 + N-Acetyl-D-glucosamine (R10831, EC 3.2.1.52). Catalysed by beta-N-acetylhexosaminidase: NCS54_00389300.
